Mismatch repair - Halobacteriovorax sp. BALOs_7
KEGG pathway hax03430
Organism: Halobacteriovorax sp. BALOs_7 (Prokaryotes > Bacteria > Bdellovibrionota > Halobacteriovorax)
Projected from a reference pathway through KEGG orthologs, so not all of it need apply to this organism.
Class: Genetic Information Processing > Replication and repair

Genes:
* mutS (BALOs_2420): DNA mismatch repair protein MutS [K03555]
* mutS2 (BALOs_0131): MutS domain V protein [K07456]
* mutL (BALOs_2502): GHKL domain protein [K03572]
* uvrD (BALOs_1942): putative ATP-dependent helicase PcrA [K03657; EC 5.6.2.4]
* uvrD (BALOs_0210): putative ATP-dependent DNA helicase PcrA [K03657; EC 5.6.2.4]
* uvrD (BALOs_2218): DNA helicase II / ATP-dependent DNA helicase PcrA [K03657; EC 5.6.2.4]
* xseA (BALOs_2460): putative exodeoxyribonuclease VII, large subunit [K03601; EC 3.1.11.6]
* xseB (BALOs_2947): exodeoxyribonuclease VII, small subunit [K03602; EC 3.1.11.6]
* recJ (BALOs_2535): single-stranded-DNA-specific exonuclease RecJ [K07462; EC 3.1.-.-]
* ssb (BALOs_0520): single-stranded DNA-binding protein [K03111]
* ssb (BALOs_0718): single-strand binding family protein [K03111]
* BALOs_1197: DNA polymerase III, alpha subunit [K02337; EC 2.7.7.7]
* BALOs_0002: DNA polymerase III, beta subunit [K02338; EC 2.7.7.7]
* BALOs_0081: DNA polymerase III, subunit gamma and tau [K02343; EC 2.7.7.7]
* BALOs_2458: exonuclease [K02342; EC 2.7.7.7]
* BALOs_1849: exonuclease [K02342; EC 2.7.7.7]
* BALOs_2517: exonuclease [K02342; EC 2.7.7.7]
* BALOs_3026: DNA ligase (NAD+) [K01972; EC 6.5.1.2]
